Adenosylcobalamin biosynthesis in Grimontia sedimenti

Class: Cofactor biosynthesis. Proteins placed by automatic annotation (unreviewed entries).

Sub-pathway: adenosylcobalamin from cob(II)yrinate a,c-diamide
Step 2 of 7: corrinoid adenosyltransferase (EC 2.5.1.17). Genes: cobO (G5S52_08785, A0A6M1RC32)
  2 cob(II)alamin + reduced [electron-transfer flavoprotein] + 2 ATP = 2 adenosylcob(III)alamin + 2 triphosphate + oxidized [electron-transfer flavoprotein] + 3 H(+) [RHEA:28671]
  2 cob(II)yrinate a,c diamide + reduced [electron-transfer flavoprotein] + 2 ATP = 2 adenosylcob(III)yrinate a,c-diamide + 2 triphosphate + oxidized [electron-transfer flavoprotein] + 3 H(+) [RHEA:11528]

Sub-pathway: precorrin-2 from uroporphyrinogen III
Step 1 of 1: uroporphyrinogen-III C-methyltransferase (EC 2.1.1.107); precorrin-2 dehydrogenase (EC 1.3.1.76); sirohydrochlorin ferrochelatase (EC 4.99.1.4). Genes: cobA (G5S52_15770, A0A6M1RA01)
  uroporphyrinogen III + 2 S-adenosyl-L-methionine = precorrin-2 + 2 S-adenosyl-L-homocysteine + H(+) [RHEA:32459]
  precorrin-2 + NAD(+) = sirohydrochlorin + NADH + 2 H(+) [RHEA:15613]
  siroheme + 2 H(+) = sirohydrochlorin + Fe(2+) [RHEA:24360]

Not placed at a step:
Other members. Genes: cobQ (G5S52_02350, A0A6M1R7X1), G5S52_18215 (A0A6M1RN05)
